MapMan bin: Chromatin organisation > post-translational histone modification > histone acetylation > HD1-type histone deacetylase family > class-I histone deacetylase activities
Species: Zea mays
Database: MapMan bin assignment (MapMan store resource 537)
Identifier: 12.3.2.3.1
Parent bin: Chromatin organisation > post-translational histone modification > histone acetylation > HD1-type histone deacetylase family
Child terms with annotated genes: Chromatin organisation > post-translational histone modification > histone acetylation > HD1-type histone deacetylase family > class-I histone deacetylase activities > HDA9-PWR deacetylation complex (7); Chromatin organisation > post-translational histone modification > histone acetylation > HD1-type histone deacetylase family > class-I histone deacetylase activities > SNL-HDA19 histone deacetylase complex (15); Chromatin organisation > post-translational histone modification > histone acetylation > HD1-type histone deacetylase family > class-I histone deacetylase activities > HHP1-HDA6 histone deacetylation complex (10); Chromatin organisation > post-translational histone modification > histone acetylation > HD1-type histone deacetylase family > class-I histone deacetylase activities > histone deacetylase (HDA8) (7)

Chromatin organisation > post-translational histone modification > histone acetylation > HD1-type histone deacetylase family > class-I histone deacetylase activities > HDA9-PWR deacetylation complex (7):
Zm00001d024608, LOC100384382, LOC541953, LOC103646802, Zm00001d030437, LOC103641512, LOC100279451

Chromatin organisation > post-translational histone modification > histone acetylation > HD1-type histone deacetylase family > class-I histone deacetylase activities > SNL-HDA19 histone deacetylase complex (15):
LOC100193206, LOC100384613, LOC100276617, LOC100279228, LOC100194333, Zm00001d047433, LOC541931, LOC103628274, LOC103634740, LOC100276938, LOC103629312, LOC100381502, LOC103649898, Zm00001d013832, LOC100216933

Chromatin organisation > post-translational histone modification > histone acetylation > HD1-type histone deacetylase family > class-I histone deacetylase activities > HHP1-HDA6 histone deacetylation complex (10):
LOC100381518, mbd101, LOC100275405, mbd108, mbd111, LOC103634765, LOC100194119, Zm00001d011868, LOC100279470, HDA108

Chromatin organisation > post-translational histone modification > histone acetylation > HD1-type histone deacetylase family > class-I histone deacetylase activities > histone deacetylase (HDA8) (7):
LOC541953, LOC109461487, LOC100193206, LOC100276617, LOC100274588, HDA108, LOC541931
